Organism: Triticum aestivum
Source: MapMan bin assignment (PLAZA 5.0)

Genes assigned to this bin (6):
- LOC123102606 (F-box/LRR-repeat protein 3)
- LOC123103198 (F-box/LRR-repeat protein 3)
- LOC123110791 (F-box/LRR-repeat protein 3)
- LOC123111387 (F-box/LRR-repeat protein 3)
- LOC123119787 (F-box/LRR-repeat protein 3)
- LOC123120481 (F-box/LRR-repeat protein 3)

MapMan bin: Protein homeostasis > ubiquitin-proteasome system > ubiquitin-fold protein conjugation > Cullin-based ubiquitylation complexes > SKP1-CUL1-FBX (SCF) E3 ubiquitin ligase complexes > F-BOX substrate adaptor activities > substrate adaptor (RAE-like)
Identifier: 19.2.2.8.1.4.4
Parent bin: Protein homeostasis > ubiquitin-proteasome system > ubiquitin-fold protein conjugation > Cullin-based ubiquitylation complexes > SKP1-CUL1-FBX (SCF) E3 ubiquitin ligase complexes > F-BOX substrate adaptor activities
